5-phospho-alpha-D-ribose 1-diphosphate biosynthesis in Blastococcus xanthinilyticus

Class: Metabolic intermediate biosynthesis. Proteins placed by automatic annotation (unreviewed entries).

Sub-pathway: 5-phospho-alpha-D-ribose 1-diphosphate from D-ribose 5-phosphate (route I)
Step 1 of 1: ribose-phosphate diphosphokinase (EC 2.7.6.1). Genes: prs (BD833_110110, A0A5S5CR39)
  D-ribose 5-phosphate + ATP = 5-phospho-alpha-D-ribose 1-diphosphate + AMP + H(+) [RHEA:15609]
